One subsystem of EMBL GEMs Bacillus gobiensis FJAT 4402, a genome-scale metabolic model of Bacillus gobiensis FJAT 4402: 4 reactions and 3 genes.
The model file names no subsystems; reactions are grouped by the subsystem or pathway that their identifiers have in BiGG, VMH, KEGG or MetaCyc, so a group may be only a fragment of its pathway.

- H2O + NMN => Phosphate + N Ribosylnicotinamide C11H15N2O5 in the cytosol. Nicotinamide ribonucleotide phosphohydrolase (EC 3.1.3.5), encoded by WP_053604044.1.
- Phosphate + N Ribosylnicotinamide C11H15N2O5 <=> H+ + Nicotinamide + Alpha-D-Ribose 1-phosphate in the cytosol. Purine nucleoside phosphorylase (EC 2.4.2.1), encoded by WP_053603078.1 or WP_098945212.1.
- H+ + Nicotinate + Alpha-D-Ribose 1-phosphate => Phosphate + Nicotinate D-ribonucleoside in the cytosol. Nucleotide phosphatase (EC 2.4.2.1), no gene assigned.
- ATP + Nicotinate D-ribonucleoside => ADP + H+ + Nicotinate D-ribonucleotide in the cytosol. Nicotinate D-ribonucleotide synthase (ATP) (EC 2.7.1.173), encoded by WP_053604044.1.

Genes: WP_053604044.1, WP_053603078.1, WP_098945212.1

Subsystem: NAD Metabolism